Organism: Parahoeflea olei. Proteins placed by automatic annotation (unreviewed entries).

Sub-pathway: GDP-L-fucose from GDP-alpha-D-mannose
Step 2 of 2: GDP-L-fucose synthase (EC 1.1.1.271). Genes: fcl (AWJ14_13510, A0A1C1YY00)
  GDP-beta-L-fucose + NADP(+) = GDP-4-dehydro-alpha-D-rhamnose + NADPH + H(+) [RHEA:18885]

Pathway: GDP-L-fucose biosynthesis via de novo pathway (nucleotide-sugar biosynthesis) in Parahoeflea olei.
